Peptidyl-diphthamide biosynthesis in Grus americana

Class: Protein modification. Proteins placed by automatic annotation (unreviewed entries).

Member: 2-(3-amino-3-carboxypropyl)histidine synthase (EC 2.5.1.108). Genes: Dph1 (GRUAME_R04562, A0A850UA53)
  L-histidyl-[translation elongation factor 2] + S-adenosyl-L-methionine = 2-[(3S)-amino-3-carboxypropyl]-L-histidyl-[translation elongation factor 2] + S-methyl-5'-thioadenosine + H(+) [RHEA:36783]
Member: diphthine methyl ester synthase (EC 2.1.1.314). Genes: Dph5 (GRUAME_R05691, A0A850TQI4)
  2-[(3S)-amino-3-carboxypropyl]-L-histidyl-[translation elongation factor 2] + 4 S-adenosyl-L-methionine = diphthine methyl ester-[translation elongation factor 2] + 4 S-adenosyl-L-homocysteine + 3 H(+) [RHEA:42652]
Other members. Genes: Dph2 (GRUAME_R08250, A0A850UDK3)
